A KEGG organism pathway
Organism: Paraclostridium bifermentans (Prokaryotes > Bacteria > Clostridia > Paraclostridium)
Genes are placed on KEGG's reference pathway by orthology. The organism may not use every step.
Only part of this genome's gene assignments is listed here.

Reaction sequence 1 (genes listed for only part of it)
1) Malonyl-[acyl-carrier protein] => Malonyl-[acp] methyl ester. Reaction R09543.
2) Malonyl-[acp] methyl ester => 3-Ketoglutaryl-[acp] methyl ester. Malonyl-[acp] methyl ester + Malonyl-[acyl-carrier protein] <=> 3-Ketoglutaryl-[acp] methyl ester + CO2 + Acyl-carrier protein (R10115, EC 2.3.1.179). Catalysed by 3-oxoacyl-[acyl-carrier-protein] synthase II: fabF (KXZ80_12730).
3) 3-Ketoglutaryl-[acp] methyl ester => 3-Hydroxyglutaryl-[acp] methyl ester. 3-Ketoglutaryl-[acp] methyl ester + NADPH + H+ <=> 3-Hydroxyglutaryl-[acp] methyl ester + NADP+ (R10116, EC 1.1.1.100). Catalysed by 3-oxoacyl-[acyl-carrier protein] reductase: fabG (KXZ80_08580), fabG (KXZ80_12740).
4) 3-Hydroxyglutaryl-[acp] methyl ester => Enoylglutaryl-[acp] methyl ester. 3-Hydroxyglutaryl-[acp] methyl ester <=> Enoylglutaryl-[acp] methyl ester + H2O (R10117, EC 4.2.1.59). Catalysed by 3-hydroxyacyl-[acyl-carrier-protein] dehydratase: fabZ (KXZ80_15095).
5) Enoylglutaryl-[acp] methyl ester => Glutaryl-[acp] methyl ester. Reaction R10118.
6) Glutaryl-[acp] methyl ester => 3-Ketopimeloyl-[acp] methyl ester. Glutaryl-[acp] methyl ester + Malonyl-[acyl-carrier protein] <=> 3-Ketopimeloyl-[acp] methyl ester + CO2 + Acyl-carrier protein (R10119, EC 2.3.1.179). Catalysed by 3-oxoacyl-[acyl-carrier-protein] synthase II: fabF.
7) 3-Ketopimeloyl-[acp] methyl ester => 3-Hydroxypimeloyl-[acp] methyl ester. 3-Ketopimeloyl-[acp] methyl ester + NADPH + H+ <=> 3-Hydroxypimeloyl-[acp] methyl ester + NADP+ (R10120, EC 1.1.1.100). Catalysed by 3-oxoacyl-[acyl-carrier protein] reductase: fabG.
8) 3-Hydroxypimeloyl-[acp] methyl ester => Enoylpimeloyl-[acp] methyl ester. 3-Hydroxypimeloyl-[acp] methyl ester <=> Enoylpimeloyl-[acp] methyl ester + H2O (R10121, EC 4.2.1.59). Catalysed by 3-hydroxyacyl-[acyl-carrier-protein] dehydratase: fabZ.
9) Enoylpimeloyl-[acp] methyl ester => Pimeloyl-[acyl-carrier protein] methyl ester. Reaction R10122.
10) Pimeloyl-[acyl-carrier protein] methyl ester => Pimeloyl-[acyl-carrier protein]. Reaction R09725.

Reaction sequence 2 (genes listed for only part of it)
1) Pimelate => Pimeloyl-CoA. ATP + Pimelate + CoA <=> AMP + Diphosphate + Pimeloyl-CoA (R03209, EC 6.2.1.14). Catalysed by 6-carboxyhexanoate--CoA ligase: KXZ80_10540.
2) Pimeloyl-CoA => 8-Amino-7-oxononanoate. Reaction R03210.
3) 8-Amino-7-oxononanoate => 7,8-Diaminononanoate. S-Adenosyl-L-methionine + 8-Amino-7-oxononanoate <=> S-Adenosyl-4-methylthio-2-oxobutanoate + 7,8-Diaminononanoate (R03231, EC 2.6.1.62). Catalysed by adenosylmethionine---8-amino-7-oxononanoate aminotransferase: bioA (KXZ80_06290).
4) 7,8-Diaminononanoate => Dethiobiotin. ATP + 7,8-Diaminononanoate + CO2 <=> ADP + Orthophosphate + Dethiobiotin (R03182, EC 6.3.3.3). Catalysed by dethiobiotin synthetase: bioD (KXZ80_06285).
5) Dethiobiotin => Biotin. Dethiobiotin + Sulfur donor + 2 S-Adenosyl-L-methionine + 2 e- + 2 H+ <=> Biotin + 2 L-Methionine + 2 5'-Deoxyadenosine (R01078, EC 2.8.1.6). Catalysed by biotin synthase: hydE (KXZ80_05615), bioB (KXZ80_06280).

Further reactions
  8-Amino-7-(carboxyamino)nonanoate => Dethiobiotin. 8-Amino-7-(carboxyamino)nonanoate + ATP <=> Dethiobiotin + ADP + Orthophosphate (R12934, EC 6.3.3.3). Catalysed by dethiobiotin synthetase: bioD.
  Biotin => Biotinyl-5'-AMP. ATP + Biotin <=> Diphosphate + Biotinyl-5'-AMP (R01074, EC 6.3.4.15). Catalysed by BirA family transcriptional regulator, biotin operon repressor / biotin---[acetyl-CoA-carboxylase] ligase: KXZ80_15390.
  Biotinyl-5'-AMP => Holo-[carboxylase]. Biotinyl-5'-AMP + Apo-[carboxylase] <=> AMP + Holo-[carboxylase] (R05145, EC 6.3.4.15). Catalysed by BirA family transcriptional regulator, biotin operon repressor / biotin---[acetyl-CoA-carboxylase] ligase: KXZ80_15390.

Name of this pathway: Biotin metabolism - Paraclostridium bifermentans
KEGG pathway pbif00780
Class: Metabolism > Metabolism of cofactors and vitamins

Biotin (vitamin H or vitamin B7) is the essential cofactor of biotin-dependent carboxylases, such as pyruvate carboxylase and acetyl-CoA carboxylase. Mammals cannot synthesize biotin, while in bacteria, fungi, and plants it is synthesized from pimelate thioester through different pathways. In E. coli and many organisms, pimelate thioester is derived from malonyl-ACP. The pathway starts with the methylation to malonyl-ACP methyl ester, followed by the fatty acid chain elongation cycle to form pimeloyl-ACP methyl ester, which is then demethylated to form pimeloyl-ACP. Pimeloyl-ACP is converted to biotin through the final four steps in the biotin bicyclic ring assembly, which are conserved among biotin-producing organisms. In B. subtilis, biotin is derived from pimeloyl-ACP formed by oxidative cleavage of long-chain acyl-ACPs. Some bacteria synthesize biotin from pimeloyl-CoA derived from pimelate. Biotin is covalently attached to biotin-dependent carboxylase by biotin protein ligase, also known as holocarboxylase synthase in mammals, to form an active holocarboxylase. After degradation of the biotinylated carboxylase into biocytin, it is further degraded by biotinidase to release free biotin, which is recycled in holocarboxylase synthesis. Biotin is catabolized by beta-oxidation of the valeric acid side chain or oxidation of sulfur in the heterocyclic ring.
